# Polyamine metabolism > cadaverine biosynthesis > lysine decarboxylase

Organism: Chenopodium quinoa
Source: MapMan bin assignment (MapMan store resource 546)

Genes assigned to this bin (8):
aur62020721-ra aur62028003-ra aur62028001-ra aur62027997-ra aur62028000-ra aur62020716-ra aur62028004-ra aur62028006-ra

Identifier: 8.3.1
Parent bin: Polyamine metabolism > cadaverine biosynthesis
